Aminosugar metabolism in Prevotella bryantii B14
Subsystem of AGORA2 Prevotella bryantii B14, a genome-scale metabolic model of Prevotella bryantii B14, version 2.01. It holds 12 reactions and 18 genes.
Reactions are grouped by the subsystem they have in other AGORA2 strains.

1. N-Acetylglucosamine 2-Epimerase (ACGAM2E), EC 5.1.3.8
   N-acetyl-D-glucosamine ⇌ N-acetyl-D-mannosamine  (cytoplasm)
   Genes: g.3220.peg.1819

2. N-acetylneuraminate synthase (ACNAMS), EC 2.5.1.56, 4.1.3.19
   N-acetyl-D-mannosamine + H2O + Phosphoenolpyruvate → N-acetylneuraminate + phosphate  (cytoplasm)
   Genes: g.3220.peg.1500

3. CMP Sialic Acid Synthase (CMPSAS), EC 2.7.7.43
   N-acetylneuraminate + CTP → CMP-N-acetyl-beta-neuraminate(2-) + Diphosphate  (cytoplasm)
   Genes: g.3220.peg.1563

4. UDP-N-acetyl-D-glucosamine 2-epimerase (Hydrolysis) (UAG2EMA), EC 3.2.1.183, 5.1.3.14, 5.1.3.7
   H2O + UDP-N-acetyl-alpha-D-glucosamine(2-) ⇌ N-acetyl-D-mannosamine + H+ + UDP  (cytoplasm)
   Genes: g.3220.peg.1738 or g.3220.peg.1653

5. N-Acetyl-D-glucosamine amidohydrolase (ACGAMH)
   N-acetyl-D-glucosamine + H2O → Acetate + D-Glucosamine  (cytoplasm)
   Genes: g.3220.peg.428

6. Glutamine-Fructose-6-Phosphate Transaminase (GF6PTA), EC 2.6.1.16
   D-Fructose 6-phosphate + L-glutamine → D-Glucosamine 6-phosphate + L-glutamate  (cytoplasm)
   Genes: 752555.5.1358.peg or 752555.5.2743.peg or 752555.5.2776.peg or 752555.5.60.peg

7. UDP-N-Acetylglucosamine Diphosphorylase (UAGDP), EC 2.7.7.23
   N-Acetyl-D-glucosamine 1-phosphate + H+ + UTP → Diphosphate + UDP-N-acetyl-alpha-D-glucosamine(2-)  (cytoplasm)

8. UDP-N-acetylglucosamine 2-epimerase (UAG2E), EC 5.1.3.14
   UDP-N-acetyl-alpha-D-glucosamine(2-) ⇌ UDP-N-acetyl-D-mannosamine  (cytoplasm)
   Genes: g.3220.peg.1738 or g.3220.peg.1653

9. UDP-N-Acetylglucosamine 4-Epimerase (UAG4E), EC 5.1.3.7
   UDP-N-acetyl-alpha-D-glucosamine(2-) ⇌ UDP-N-acetyl-D-galactosamine(2-)  (cytoplasm)
   Genes: g.3220.peg.1184 or g.3220.peg.1972 or g.3220.peg.958 or g.3220.peg.1875

10. UDP-N-acetylglucosamine acyltransferase (UAGAAT), EC 2.3.1.129
   (R)-3-Hydroxytetradecanoyl-[acyl-carrier protein] + UDP-N-acetyl-alpha-D-glucosamine(2-) ⇌ acyl carrier protein + UDP-3-O-(3-hydroxytetradecanoyl)-N-acetylglucosamine  (cytoplasm)
   Genes: g.3220.peg.146 or g.3220.peg.164

11. UDP-N-acetylglucosamine 1-carboxyvinyltransferase (EC 2.5.1.7) (UAGCVT_r)
   Phosphoenolpyruvate + UDP-N-acetyl-alpha-D-glucosamine(2-) ⇌ phosphate + UDP-N-acetyl-3-O-(1-carboxyvinyl)-D-glucosamine  (cytoplasm)
   Genes: g.3220.peg.1289

12. UDPgalactopyranose mutase (UDPGALM), EC 5.4.99.9
   UDP-D-galactose(2-) → UDP-D-galacto-1,4-furanose  (cytoplasm)
   Genes: g.3220.peg.2673

Genes: g.3220.peg.1819, g.3220.peg.428, g.3220.peg.1500, g.3220.peg.1563, 752555.5.1358.peg, 752555.5.2743.peg, 752555.5.2776.peg, 752555.5.60.peg, g.3220.peg.1738, g.3220.peg.1653, g.3220.peg.1184, g.3220.peg.1972, g.3220.peg.958, g.3220.peg.1875, g.3220.peg.146, g.3220.peg.164, g.3220.peg.1289, g.3220.peg.2673